Pathway: Glyoxylate and dicarboxylate metabolism - Kozakia baliensis
KEGG pathway kba00630
Organism: Kozakia baliensis (Prokaryotes > Bacteria > Alphaproteobacteria > Kozakia)
Genes are placed on KEGG's reference pathway by orthology. The organism may not use every step.
Only part of this genome's gene assignments is listed here.
Class: Metabolism > Carbohydrate metabolism

[Reactions]
2-Phosphoglycolate => Glycolate. 2-Phosphoglycolate + H2O <=> Glycolate + Orthophosphate (R01334, EC 3.1.3.18). Catalysed by phosphoglycolate phosphatase: A0U89_07195, A0U89_07445.
Hydrogen peroxide => Oxygen. 2 Hydrogen peroxide <=> Oxygen + 2 H2O (R00009, EC 1.11.1.6). Catalysed by catalase: A0U89_02635.
Glycine => L-Serine. 5,10-Methylenetetrahydrofolate + Glycine + H2O <=> Tetrahydrofolate + L-Serine (R00945, EC 2.1.2.1). Catalysed by glycine hydroxymethyltransferase: glyA (A0U89_06775).
Hydroxypyruvate => D-Glycerate. D-Glycerate + NAD+ <=> Hydroxypyruvate + NADH + H+ (R01388, EC 1.1.1.81). Catalysed by glyoxylate/hydroxypyruvate reductase: A0U89_11945, A0U89_16100, A0U89_16160.
Hydroxypyruvate => D-Glycerate. D-Glycerate + NADP+ <=> Hydroxypyruvate + NADPH + H+ (R01392, EC 1.1.1.79, 1.1.1.81). Catalysed by glyoxylate/hydroxypyruvate reductase: A0U89_11945, A0U89_16100, A0U89_16160.
Glycine => Ammonia. Glycine + Tetrahydrofolate + NAD+ <=> 5,10-Methylenetetrahydrofolate + Ammonia + CO2 + NADH + H+ (R01221, EC 1.4.1.27). Catalysed by glycine cleavage system P protein (glycine dehydrogenase): A0U89_12965; dihydrolipoyl dehydrogenase: A0U89_00210, A0U89_04750, A0U89_06675; glycine cleavage system T protein (aminomethyltransferase): gcvT (A0U89_12975); glycine cleavage system H protein: A0U89_12970.
Acetyl-CoA + Oxaloacetate <=> Citrate. Citrate + CoA <=> Acetyl-CoA + H2O + Oxaloacetate (R00351, EC 2.3.3.1). Catalysed by citrate synthase: gltA (A0U89_04455), gltA (A0U89_04735).
Citrate <=> cis-Aconitate. Citrate <=> cis-Aconitate + H2O (R01325, EC 4.2.1.3). Catalysed by aconitate hydratase A / 2-methylisocitrate dehydratase: A0U89_02445, A0U89_04730.
cis-Aconitate <=> Isocitrate. Isocitrate <=> cis-Aconitate + H2O (R01900, EC 4.2.1.3). Catalysed by aconitate hydratase A / 2-methylisocitrate dehydratase: A0U89_02445, A0U89_04730.
Glycolaldehyde <=> Glycolate. Glycolaldehyde + NAD+ + H2O <=> Glycolate + NADH + H+ (R01333, EC 1.2.1.21). Catalysed by lactaldehyde dehydrogenase / glycolaldehyde dehydrogenase: A0U89_13360.
Glycolate <=> Glyoxylate. Glycolate + NADP+ <=> Glyoxylate + NADPH + H+ (R00465, EC 1.1.1.79). Catalysed by glyoxylate/hydroxypyruvate reductase: A0U89_11945, A0U89_16100, A0U89_16160.
L-Glutamate => L-Glutamine. ATP + L-Glutamate + Ammonia <=> ADP + Orthophosphate + L-Glutamine (R00253, EC 6.3.1.2). Catalysed by glutamine synthetase: glnA (A0U89_12785).
D-Glycerate <=> 2-Hydroxy-3-oxopropanoate. D-Glycerate + NAD+ <=> 2-Hydroxy-3-oxopropanoate + NADH + H+ (R01745, EC 1.1.1.60). Catalysed by 2-hydroxy-3-oxopropionate reductase: A0U89_08680.
D-Glycerate <=> 2-Hydroxy-3-oxopropanoate. D-Glycerate + NADP+ <=> 2-Hydroxy-3-oxopropanoate + NADPH + H+ (R01747, EC 1.1.1.60). Catalysed by 2-hydroxy-3-oxopropionate reductase: A0U89_08680.
D-Glycerate => 2-Phospho-D-glycerate. D-Glycerate + ATP <=> 2-Phospho-D-glycerate + ADP (R08572, EC 2.7.1.165). Catalysed by glycerate 2-kinase: A0U89_12345.
Acetate => Acetyl-CoA. ATP + Acetate + CoA <=> AMP + Diphosphate + Acetyl-CoA (R00235, EC 6.2.1.1). Catalysed by acetyl-CoA synthetase: A0U89_01235.
4-Hydroxy-2-oxoglutarate <=> Pyruvate + Glyoxylate (R00470, EC 4.1.3.42). Catalysed by 2-dehydro-3-deoxyphosphogluconate aldolase / (4S)-4-hydroxy-2-oxoglutarate aldolase: A0U89_06465.

[Modules complete in this genome]
Glycine cleavage system (M00621)
